XMP biosynthesis via de novo pathway in Natronorubrum sulfidifaciens JCM 14089

Class: Purine metabolism. Proteins placed by automatic annotation (unreviewed entries).

Sub-pathway: XMP from IMP
Step 1 of 1: IMP dehydrogenase (EC 1.1.1.205). Genes: guaB (C495_14762, L9VZE3)
  IMP + NAD(+) + H2O = XMP + NADH + H(+) [RHEA:11708]
